Mureine biosynthesis in Candidatus Kuenenia stuttgartiensis

Genome GCF_900232105.1 (Planctomycetota); 11 of 11 orthologous groups present.

- MurA, UDP-N-acetylglucosamine enolpyruvyl transferase (COG0766; EC 2.5.1.7): KSMBR1_RS04055 (WP_099324181.1, 424 aa)
  phosphoenolpyruvate + UDP-N-acetyl-alpha-D-glucosamine = UDP-N-acetyl-3-O-(1-carboxyvinyl)-alpha-D-glucosamine + phosphate
- MurB, UDP-N-acetylmuramate dehydrogenase (COG0812; 1.3.1.98): KSMBR1_RS03975 (WP_099324167.1, 300 aa)
  UDP-N-acetyl-alpha-D-muramate + NADP(+) = UDP-N-acetyl-3-O-(1-carboxyvinyl)-alpha-D-glucosamine + NADPH + H(+)
- MurC, UDP-N-acetylmuramate-alanine ligase (COG0773; EC 6.3.2.8): KSMBR1_RS11830 (WP_099325515.1, 471 aa), KSMBR1_RS16880 (WP_099326369.1, 500 aa)
  UDP-N-acetyl-alpha-D-muramate + L-alanine + ATP = UDP-N-acetyl-alpha-D-muramoyl-L-alanine + ADP + phosphate + H(+)
- MurD, UDP-N-acetylmuramoylalanine-D-glutamate ligase (COG0771; EC 6.3.2.9): KSMBR1_RS03290 (WP_157820354.1, 457 aa)
  UDP-N-acetyl-alpha-D-muramoyl-L-alanine + D-glutamate + ATP = UDP-N-acetyl-alpha-D-muramoyl-L-alanyl-D-glutamate + ADP + phosphate + H(+)
- MurE, UDP-N-acetylmuramyl tripeptide synthase (COG0769; EC 6.3.2.13): KSMBR1_RS16855 (WP_099326364.1, 489 aa)
  UDP-N-acetyl-alpha-D-muramoyl-L-alanyl-D-glutamate + meso-2,6-diaminopimelate + ATP = UDP-N-acetyl-alpha-D-muramoyl-L-alanyl-gamma-D-glutamyl-meso-2,6-diaminopimelate + ADP + phosphate + H(+)
- MurF, UDP-N-acetylmuramyl pentapeptide synthase (COG0770; EC 6.3.2.10): KSMBR1_RS16860 (WP_172953492.1, 482 aa)
  UDP-N-acetyl-alpha-D-muramoyl-L-alanyl-gamma-D-glutamyl-L-lysine + D-alanyl-D-alanine + ATP = UDP-N-acetyl-alpha-D-muramoyl-L-alanyl-gamma-D-glutamyl-L-lysyl-D-alanyl-D-alanine + ADP + phosphate + H(+)
- Rfe, UDP-N-acetylmuramyl pentapeptide phosphotransferase/UDP-N-acetylglucosamine-1-phosphate transferase (COG0472; EC 2.7.8.13): KSMBR1_RS16865 (WP_230405680.1, 358 aa)
  UDP-N-acetyl-alpha-D-muramoyl-L-alanyl-gamma-D-glutamyl-L-lysyl-D-alanyl-D-alanine + di-trans,octa-cis-undecaprenyl phosphate = Mur2Ac(oyl-L-Ala-gamma-D-Glu-L-Lys-D-Ala-D-Ala)-di-trans,octa-cis-undecaprenyl diphosphate + UMP
- MurG, UDP-N-acetylglucosamine:LPS N-acetylglucosamine transferase (COG0707; EC 2.4.1.227): KSMBR1_RS16875 (WP_099326368.1, 374 aa)
  Mur2Ac(oyl-L-Ala-gamma-D-Glu-L-Lys-D-Ala-D-Ala)-di-trans,octa-cis-undecaprenyl diphosphate + UDP-N-acetyl-alpha-D-glucosamine = beta-D-GlcNAc-(1->4)-Mur2Ac(oyl-L-Ala-gamma-D-Glu-L-Lys-D-Ala-D-Ala)-di-trans,octa-cis-undecaprenyl diphosphate + UDP + H(+)
- MurI, Glutamate racemase (COG0796; EC 5.1.1.3): KSMBR1_RS05350 (WP_099324395.1, 916 aa), KSMBR1_RS06385 (WP_099324562.1, 266 aa)
  L-glutamate = D-glutamate
- DdlA, D-alanine-D-alanine ligase (COG1181; EC 6.3.2.4): KSMBR1_RS16885 (WP_099326370.1, 334 aa)
  2 D-alanine + ATP = D-alanyl-D-alanine + ADP + phosphate + H(+)
- Alr, Alanine racemase (COG0787; EC 5.1.1.1): KSMBR1_RS16980 (WP_099326388.1, 374 aa)
  L-alanine = D-alanine
